Malonyl-CoA biosynthesis in endosymbiont of Riftia pachyptila (vent Ph05)

Class: Lipid metabolism. Proteins placed by automatic annotation (unreviewed entries).

Sub-pathway: malonyl-CoA from acetyl-CoA
Step 1 of 1: biotin carboxylase (EC 6.3.4.14). Genes: accC (Rifp1Sym_bq00230, G2DDS4)
  N(6)-biotinyl-L-lysyl-[protein] + hydrogencarbonate + ATP = N(6)-carboxybiotinyl-L-lysyl-[protein] + ADP + phosphate + H(+) [RHEA:13501]
Step 1 of 1: acetyl-CoA carboxytransferase (EC 2.1.3.15). Genes: accA (Rifp1Sym_bl00020, G2DDA9), accD (Rifp1Sym_dy00070, G2DGV6)
  N(6)-carboxybiotinyl-L-lysyl-[protein] + acetyl-CoA = N(6)-biotinyl-L-lysyl-[protein] + malonyl-CoA [RHEA:54728]
